Pathway: Folate transport and metabolism - Leucobacter denitrificans
KEGG pathway ldn04981
Organism: Leucobacter denitrificans (Prokaryotes > Bacteria > Actinomycetota > Leucobacter)
Projected from a reference pathway through KEGG orthologs, so not all of it need apply to this organism.
Class: Organismal Systems > Digestive system

## Genes
  H9L06_09920: 5-formyltetrahydrofolate cyclo-ligase [K01934; EC 6.3.3.2]
  H9L06_11560: dihydrofolate reductase [K00287; EC 1.5.1.3]
  H9L06_05670: serine hydroxymethyltransferase [K00600; EC 2.1.2.1]
  H9L06_11555: thymidylate synthase [K00560; EC 2.1.1.45]
